thiamine salvage III

Organism: Saccharum spontaneum
Source: WildsugarcaneCyc enzyme list, placed on PMN pathways by enzyme name (computationally predicted pathway/genome database)

Identifier: PWY-6898
Synonyms: thiamin salvage III
Pathway class: Thiamine Diphosphate Salvage
Evidence in the reference record: computational

Steps:
1. thiamine + ATP => H+ + thiamine diphosphate + AMP (EC 2.7.6.2; THIAMIN-PYROPHOSPHOKINASE-RXN)
   enzyme: thiamine pyrophosphokinase, encoded by SSPON.03G0014350-1A, SSPON.03G0027540-1B, SSPON.03G0027540-1P, SSPON.03G0014350-2B, SSPON.02G0016560-1A, SSPON.07G0009450-1A, SSPON.07G0009450-2B, SSPON.03G0027530-2C, SSPON.07G0009450-3C, SSPON.02G0016560-2B, SSPON.03G0014350-3C, SSPON.07G0009450-4D, SSPON.02G0016560-1P, SSPON.02G0016560-4D

Genes (14): SSPON.03G0014350-1A, SSPON.03G0027540-1B, SSPON.03G0027540-1P, SSPON.03G0014350-2B, SSPON.02G0016560-1A, SSPON.07G0009450-1A, SSPON.07G0009450-2B, SSPON.03G0027530-2C, SSPON.07G0009450-3C, SSPON.02G0016560-2B, SSPON.03G0014350-3C, SSPON.07G0009450-4D, SSPON.02G0016560-1P, SSPON.02G0016560-4D
